Purine metabolism - Mycolicibacterium parafortuitum
KEGG pathway mpat00230
Organism: Mycolicibacterium parafortuitum (Prokaryotes > Bacteria > Actinomycetota > Mycolicibacterium)
Derived from the reference map by orthology, which does not show that the pathway is active here.
Only part of this genome's gene assignments is listed here.
Class: Metabolism > Nucleotide metabolism

## De novo purine biosynthesis, PRPP + glutamine => IMP (module M00048, complete in this genome)
Step 1: 5-Phospho-alpha-D-ribose 1-diphosphate + L-Glutamine => 5-Phosphoribosylamine. 5-Phosphoribosylamine + Diphosphate + L-Glutamate <=> L-Glutamine + 5-Phospho-alpha-D-ribose 1-diphosphate + H2O (R01072, EC 2.4.2.14). Catalysed by amidophosphoribosyltransferase: purF (MPNTM1_02105).
Step 2: 5-Phosphoribosylamine => 5'-Phosphoribosylglycinamide. ATP + 5-Phosphoribosylamine + Glycine <=> ADP + Orthophosphate + 5'-Phosphoribosylglycinamide (R04144, EC 6.3.4.13). Catalysed by phosphoribosylamine---glycine ligase: purD (MPNTM1_02072).
Step 3: 5'-Phosphoribosylglycinamide => 5'-Phosphoribosyl-N-formylglycinamide. 10-Formyltetrahydrofolate + 5'-Phosphoribosylglycinamide <=> Tetrahydrofolate + 5'-Phosphoribosyl-N-formylglycinamide (R04325, EC 2.1.2.2). Catalysed by phosphoribosylglycinamide formyltransferase 1: purN (MPNTM1_02397).
Step 4: 5'-Phosphoribosyl-N-formylglycinamide => 2-(Formamido)-N1-(5'-phosphoribosyl)acetamidine. ATP + 5'-Phosphoribosyl-N-formylglycinamide + L-Glutamine + H2O <=> ADP + Orthophosphate + 2-(Formamido)-N1-(5'-phosphoribosyl)acetamidine + L-Glutamate (R04463, EC 6.3.5.3). Catalysed by phosphoribosylformylglycinamidine synthase subunit PurS: purS (MPNTM1_02088); phosphoribosylformylglycinamidine synthase subunit PurQ / glutaminase: purQ (MPNTM1_02089); phosphoribosylformylglycinamidine synthase subunit PurL: purL (MPNTM1_02094).
Step 5: 2-(Formamido)-N1-(5'-phosphoribosyl)acetamidine => Aminoimidazole ribotide. ATP + 2-(Formamido)-N1-(5'-phosphoribosyl)acetamidine <=> ADP + Orthophosphate + Aminoimidazole ribotide (R04208, EC 6.3.3.1). Catalysed by phosphoribosylformylglycinamidine cyclo-ligase: purM (MPNTM1_02107).
Step 6: Aminoimidazole ribotide => 5-Carboxyamino-1-(5-phospho-D-ribosyl)imidazole. ATP + Aminoimidazole ribotide + HCO3- <=> ADP + Orthophosphate + 5-Carboxyamino-1-(5-phospho-D-ribosyl)imidazole (R07404, EC 6.3.4.18). Catalysed by 5-(carboxyamino)imidazole ribonucleotide synthase: purK (MPNTM1_05497).
Step 7: 5-Carboxyamino-1-(5-phospho-D-ribosyl)imidazole <=> 1-(5-Phospho-D-ribosyl)-5-amino-4-imidazolecarboxylate (R07405, EC 5.4.99.18). Catalysed by 5-(carboxyamino)imidazole ribonucleotide mutase: purE (MPNTM1_05496).
Step 8: 1-(5-Phospho-D-ribosyl)-5-amino-4-imidazolecarboxylate <=> 1-(5'-Phosphoribosyl)-5-amino-4-(N-succinocarboxamide)-imidazole. ATP + 1-(5-Phospho-D-ribosyl)-5-amino-4-imidazolecarboxylate + L-Aspartate <=> ADP + Orthophosphate + 1-(5'-Phosphoribosyl)-5-amino-4-(N-succinocarboxamide)-imidazole (R04591, EC 6.3.2.6). Catalysed by phosphoribosylaminoimidazole-succinocarboxamide synthase: purC (MPNTM1_02080).
Step 9: 1-(5'-Phosphoribosyl)-5-amino-4-(N-succinocarboxamide)-imidazole <=> 1-(5'-Phosphoribosyl)-5-amino-4-imidazolecarboxamide. 1-(5'-Phosphoribosyl)-5-amino-4-(N-succinocarboxamide)-imidazole <=> Fumarate + 1-(5'-Phosphoribosyl)-5-amino-4-imidazolecarboxamide (R04559, EC 4.3.2.2). Catalysed by adenylosuccinate lyase: purB (MPNTM1_02077).
Step 10: 1-(5'-Phosphoribosyl)-5-amino-4-imidazolecarboxamide => 1-(5'-Phosphoribosyl)-5-formamido-4-imidazolecarboxamide. 10-Formyltetrahydrofolate + 1-(5'-Phosphoribosyl)-5-amino-4-imidazolecarboxamide <=> Tetrahydrofolate + 1-(5'-Phosphoribosyl)-5-formamido-4-imidazolecarboxamide (R04560, EC 2.1.2.3). Catalysed by phosphoribosylaminoimidazolecarboxamide formyltransferase / IMP cyclohydrolase: purH (MPNTM1_02398).
Step 11: 1-(5'-Phosphoribosyl)-5-formamido-4-imidazolecarboxamide <=> IMP. IMP + H2O <=> 1-(5'-Phosphoribosyl)-5-formamido-4-imidazolecarboxamide (R01127, EC 3.5.4.10). Catalysed by phosphoribosylaminoimidazolecarboxamide formyltransferase / IMP cyclohydrolase: purH.

## Adenine ribonucleotide biosynthesis, IMP => ADP,ATP (module M00049, complete in this genome)
Step 1: IMP => N6-(1,2-Dicarboxyethyl)-AMP. GTP + IMP + L-Aspartate <=> GDP + Orthophosphate + N6-(1,2-Dicarboxyethyl)-AMP (R01135, EC 6.3.4.4). Catalysed by adenylosuccinate synthase: purA (MPNTM1_00722).
Step 2: N6-(1,2-Dicarboxyethyl)-AMP => AMP. N6-(1,2-Dicarboxyethyl)-AMP <=> Fumarate + AMP (R01083, EC 4.3.2.2). Catalysed by adenylosuccinate lyase: purB.
Step 3: AMP <=> ADP. ATP + AMP <=> 2 ADP (R00127, EC 2.7.4.3). Catalysed by adenylate kinase: adk (MPNTM1_00150).
Step 4: ADP <=> ATP. ATP + NDP <=> ADP + Nucleoside triphosphate (R00331, EC 2.7.4.6). Catalysed by nucleoside-diphosphate kinase: ndk (MPNTM1_03205).

## Deoxyribonucleotide biosynthesis, ADP/GDP/CDP/UDP => dATP/dGTP/dCTP/dUTP (module M00053, complete in this genome)
Step 1: ADP => dADP. dADP + Thioredoxin disulfide + H2O <=> Thioredoxin + ADP (R02017, EC 1.17.4.1). Catalysed by ribonucleoside-diphosphate reductase alpha chain: nrdE2 (MPNTM1_05003); ribonucleoside-diphosphate reductase beta chain: nrdB (MPNTM1_03548), nrdF2 (MPNTM1_04987).
Step 2: dADP <=> dATP. ATP + dADP <=> ADP + dATP (R01137, EC 2.7.4.6). Catalysed by nucleoside-diphosphate kinase: ndk.
Step 3: New starting compound: GDP => dGDP. dGDP + Thioredoxin disulfide + H2O <=> GDP + Thioredoxin (R02019, EC 1.17.4.1). Catalysed by ribonucleoside-diphosphate reductase alpha chain: nrdE2; ribonucleoside-diphosphate reductase beta chain: nrdB, nrdF2.
Step 4: dGDP <=> dGTP. ATP + dGDP <=> ADP + dGTP (R01857, EC 2.7.4.6). Catalysed by nucleoside-diphosphate kinase: ndk.
Step 5: New starting compound: CDP => dCDP. dCDP + Thioredoxin disulfide + H2O <=> Thioredoxin + CDP (R02024, EC 1.17.4.1). Catalysed by ribonucleoside-diphosphate reductase alpha chain: nrdE2; ribonucleoside-diphosphate reductase beta chain: nrdB, nrdF2.
Step 6: dCDP => dCTP. ATP + dCDP <=> ADP + dCTP (R02326, EC 2.7.4.6). Catalysed by nucleoside-diphosphate kinase: ndk.
Step 7: New starting compound: UDP => dUDP. dUDP + Thioredoxin disulfide + H2O <=> Thioredoxin + UDP (R02018, EC 1.17.4.1). Catalysed by ribonucleoside-diphosphate reductase alpha chain: nrdE2; ribonucleoside-diphosphate reductase beta chain: nrdB, nrdF2.
Step 8: dUDP => dUTP. ATP + dUDP <=> ADP + dUTP (R02331, EC 2.7.4.6). Catalysed by nucleoside-diphosphate kinase: ndk.

## Adenine ribonucleotide degradation, AMP => Urate (module M00958, partly present)
Step 1: AMP => IMP. Reaction R00181.
Step 2: IMP => Inosine. IMP + H2O <=> Inosine + Orthophosphate (R01126, EC 3.1.3.5). Catalysed by 5'/3'-nucleotidase: surE (MPNTM1_01362).
Step 3: From the substrate of step 1: AMP => Adenosine. AMP + H2O <=> Adenosine + Orthophosphate (R00183, EC 3.1.3.5). Catalysed by 5'/3'-nucleotidase: surE.
Step 4: Adenosine => Inosine. Adenosine + H2O <=> Inosine + Ammonia (R01560, EC 3.5.4.4). Catalysed by adenosine deaminase: add (MPNTM1_05578).
Step 5: Inosine <=> Hypoxanthine. Inosine + Orthophosphate <=> Hypoxanthine + alpha-D-Ribose 1-phosphate (R01863, EC 2.4.2.1). Catalysed by purine-nucleoside phosphorylase: punA (MPNTM1_05562).
Step 6: Hypoxanthine => Xanthine. Hypoxanthine + NAD+ + H2O <=> Xanthine + NADH + H+ (R01768, EC 1.17.1.4). Catalysed by xanthine dehydrogenase YagS FAD-binding subunit: MPNTM1_00775.
Step 7: Xanthine => Urate. Xanthine + NAD+ + H2O <=> Urate + NADH + H+ (R02103, EC 1.17.1.4). Catalysed by xanthine dehydrogenase YagS FAD-binding subunit: MPNTM1_00775.

## Guanine ribonucleotide biosynthesis, IMP => GDP,GTP (module M00050, partly present)
Step 1: IMP => Xanthosine 5'-phosphate. IMP + NAD+ + H2O <=> Xanthosine 5'-phosphate + NADH + H+ (R01130, EC 1.1.1.205). Catalysed by IMP dehydrogenase: guaB (MPNTM1_00063).
Step 2: Xanthosine 5'-phosphate => GMP. Reaction R01230 or R01231.
Step 3: GMP <=> GDP. ATP + GMP <=> ADP + GDP (R00332, EC 2.7.4.8). Catalysed by guanylate kinase: gmk (MPNTM1_04351).
Step 4: GDP <=> GTP. ATP + GDP <=> ADP + GTP (R00330, EC 2.7.4.6). Catalysed by nucleoside-diphosphate kinase: ndk.

## Guanine ribonucleotide degradation, GMP => Urate (module M00959, partly present)
Step 1: GMP => Guanosine. GMP + H2O <=> Guanosine + Orthophosphate (R01227, EC 3.1.3.5). Catalysed by 5'/3'-nucleotidase: surE.
Step 2: Guanosine <=> Guanine. Guanosine + Orthophosphate <=> Guanine + alpha-D-Ribose 1-phosphate (R02147, EC 2.4.2.1). Catalysed by purine-nucleoside phosphorylase: punA.
Step 3: Guanine => Xanthine. Reaction R01676.
Step 4: Xanthine => Urate. Reaction R02103 (MPNTM1_00775), as in step 7 of module M00958.

## Further reactions
  Allantoate <=> Urea. Allantoate + H2O <=> (S)-Ureidoglycolate + Urea (R02422, EC 3.5.3.4). Catalysed by allantoicase: alc (MPNTM1_01861).
  D-Ribose 5-phosphate => 5-Phospho-alpha-D-ribose 1-diphosphate. ATP + D-Ribose 5-phosphate <=> AMP + 5-Phospho-alpha-D-ribose 1-diphosphate (R01049, EC 2.7.6.1). Catalysed by ribose-phosphate pyrophosphokinase: prs (MPNTM1_02478).
  1-(5'-Phosphoribosyl)-5-amino-4-imidazolecarboxamide <=> 5-Amino-4-imidazolecarboxyamide. 1-(5'-Phosphoribosyl)-5-amino-4-imidazolecarboxamide + Diphosphate <=> 5-Amino-4-imidazolecarboxyamide + 5-Phospho-alpha-D-ribose 1-diphosphate (R04378, EC 2.4.2.7). Catalysed by adenine phosphoribosyltransferase: apt (MPNTM1_04438).
  Hypoxanthine => IMP. IMP + Diphosphate <=> Hypoxanthine + 5-Phospho-alpha-D-ribose 1-diphosphate (R01132, EC 2.4.2.8). Catalysed by hypoxanthine phosphoribosyltransferase: hpt (MPNTM1_01867).
  Adenine <=> Deoxyadenosine. Deoxyadenosine + Orthophosphate <=> Adenine + 2-Deoxy-D-ribose 1-phosphate (R02557, EC 2.4.2.1). Catalysed by purine-nucleoside phosphorylase: punA.
  dAMP <=> dADP. ATP + dAMP <=> ADP + dADP (R01547, EC 2.7.4.3). Catalysed by adenylate kinase: adk.
  dAMP <=> Deoxyadenosine. dAMP + H2O <=> Deoxyadenosine + Orthophosphate (R02088, EC 3.1.3.5). Catalysed by 5'/3'-nucleotidase: surE.
  Deoxyadenosine => Deoxyinosine. Deoxyadenosine + H2O <=> Deoxyinosine + Ammonia (R02556, EC 3.5.4.4). Catalysed by adenosine deaminase: add.
  Deoxyinosine <=> Hypoxanthine. Deoxyinosine + Orthophosphate <=> Hypoxanthine + 2-Deoxy-D-ribose 1-phosphate (R02748, EC 2.4.2.1). Catalysed by purine-nucleoside phosphorylase: punA.
  AMP <=> Adenine. AMP + Diphosphate <=> Adenine + 5-Phospho-alpha-D-ribose 1-diphosphate (R00190, EC 2.4.2.7). Catalysed by adenine phosphoribosyltransferase: apt.
  Adenosine <=> Adenine. Adenosine + Orthophosphate <=> Adenine + alpha-D-Ribose 1-phosphate (R01561, EC 2.4.2.1). Catalysed by purine-nucleoside phosphorylase: punA.
  Xanthine => Xanthosine 5'-phosphate. Xanthosine 5'-phosphate + Diphosphate <=> Xanthine + 5-Phospho-alpha-D-ribose 1-diphosphate (R02142, EC 2.4.2.8). Catalysed by hypoxanthine phosphoribosyltransferase: hpt.
  Xanthosine 5'-phosphate => Xanthosine. Xanthosine 5'-phosphate + H2O <=> Xanthosine + Orthophosphate (R02719, EC 3.1.3.5). Catalysed by 5'/3'-nucleotidase: surE.
  Xanthosine <=> Xanthine. Xanthosine + Orthophosphate <=> Xanthine + alpha-D-Ribose 1-phosphate (R02297, EC 2.4.2.1). Catalysed by purine-nucleoside phosphorylase: punA.
  Urea => HCO3- + Ammonia. Urea + 2 H2O <=> HCO3- + 2 Ammonia (R13420, EC 3.5.1.5). Catalysed by urease subunit alpha: ureC1 (MPNTM1_02206), ureC (MPNTM1_03865); urease subunit beta: ureB (MPNTM1_03864); urease subunit gamma: ureA (MPNTM1_03863); urease subunit gamma/beta: ureAB (MPNTM1_02207).
  ATP => AMP. ATP + H2O <=> AMP + Diphosphate (R00087, EC 3.6.1.9). Catalysed by nucleoside triphosphate diphosphatase: mazG (MPNTM1_02487).
  ATP => 3',5'-Cyclic AMP. ATP <=> 3',5'-Cyclic AMP + Diphosphate (R00089, EC 4.6.1.1). Catalysed by adenylate cyclase: MPNTM1_02809, MPNTM1_02947.
  Guanine => GMP. GMP + Diphosphate <=> Guanine + 5-Phospho-alpha-D-ribose 1-diphosphate (R01229, EC 2.4.2.8). Catalysed by hypoxanthine phosphoribosyltransferase: hpt.
  dGMP <=> Deoxyguanosine. dGMP + H2O <=> Deoxyguanosine + Orthophosphate (R01968, EC 3.1.3.5). Catalysed by 5'/3'-nucleotidase: surE.
  dGMP <=> dGDP. ATP + dGMP <=> ADP + dGDP (R02090, EC 2.7.4.8). Catalysed by guanylate kinase: gmk.
  N6-Succino-2-amino-2'-deoxyadenylate => dZMP. N6-Succino-2-amino-2'-deoxyadenylate <=> dZMP + Fumarate (R12851, EC 4.3.2.2). Catalysed by adenylosuccinate lyase: purB.
  dZMP => dZDP. dZMP + ATP <=> dZDP + ADP (R12852, EC 2.7.4.8). Catalysed by guanylate kinase: gmk.
  dZDP => dZTP. dZDP + ATP <=> dZTP + ADP (R12853, EC 2.7.4.6). Catalysed by nucleoside-diphosphate kinase: ndk.
  Deoxyguanosine <=> Guanine. Deoxyguanosine + Orthophosphate <=> Guanine + 2-Deoxy-D-ribose 1-phosphate (R01969, EC 2.4.2.1). Catalysed by purine-nucleoside phosphorylase: punA.
  dGTP => Deoxyguanosine. dGTP + H2O <=> Deoxyguanosine + Triphosphate (R01856, EC 3.1.5.1). Catalysed by dGTPase: dgt (MPNTM1_03322).
  GTP => GMP. GTP + H2O <=> GMP + Diphosphate (R00426, EC 3.6.1.9). Catalysed by nucleoside triphosphate diphosphatase: mazG.
  GTP => Guanosine 3'-diphosphate 5'-triphosphate. ATP + GTP <=> AMP + Guanosine 3'-diphosphate 5'-triphosphate (R00429, EC 2.7.6.5). Catalysed by GTP diphosphokinase / guanosine-3',5'-bis(diphosphate) 3'-diphosphatase: relA (MPNTM1_04437).
  Guanosine 3'-diphosphate 5'-triphosphate <=> Guanosine 3',5'-bis(diphosphate). Guanosine 3'-diphosphate 5'-triphosphate + H2O <=> Guanosine 3',5'-bis(diphosphate) + Orthophosphate (R03409, EC 3.6.1.11, 3.6.1.40). Catalysed by exopolyphosphatase / guanosine-5'-triphosphate,3'-diphosphate pyrophosphatase: ppx1 (MPNTM1_00565).
  Guanosine 3',5'-bis(diphosphate) <=> GDP. Guanosine 3',5'-bis(diphosphate) + H2O <=> GDP + Diphosphate (R00336, EC 3.1.7.2). Catalysed by GTP diphosphokinase / guanosine-3',5'-bis(diphosphate) 3'-diphosphatase: relA.
  GTP => 3',5'-Cyclic GMP. GTP <=> 3',5'-Cyclic GMP + Diphosphate (R00434, EC 4.6.1.1). Catalysed by adenylate cyclase: MPNTM1_02809, MPNTM1_02947.
  IDP <=> ITP. ATP + IDP <=> ADP + ITP (R00722, EC 2.7.4.6). Catalysed by nucleoside-diphosphate kinase: ndk.
  ITP => IMP. ITP + H2O <=> IMP + Diphosphate (R00720, EC 3.6.1.66, 3.6.1.8). Catalysed by nucleoside triphosphate diphosphatase: mazG.
  alpha-D-Ribose 1-phosphate <=> D-Ribose 5-phosphate (R01057, EC 5.4.2.2). Catalysed by phosphoglucomutase: pgm (MPNTM1_05129).
  dIDP <=> dITP. ATP + dIDP <=> ADP + dITP (R03530, EC 2.7.4.6). Catalysed by nucleoside-diphosphate kinase: ndk.
  3'-AMP => Adenosine. 3'-AMP + H2O <=> Adenosine + Orthophosphate (R01562, EC 3.1.3.6). Catalysed by 5'/3'-nucleotidase: surE.
  Guanosine 3'-phosphate => Guanosine. Guanosine 3'-phosphate + H2O <=> Guanosine + Orthophosphate (R02148, EC 3.1.3.6). Catalysed by 5'/3'-nucleotidase: surE.
  Sulfate => Adenylyl sulfate. ATP + Sulfate <=> Diphosphate + Adenylyl sulfate (R00529, EC 2.7.7.4). Catalysed by bifunctional enzyme CysN/CysC: cysNC_1 (MPNTM1_00827), cysNC_2 (MPNTM1_02837); sulfate adenylyltransferase subunit 2: cysD_1 (MPNTM1_00826), cysD_2 (MPNTM1_02836).
  Adenylyl sulfate => 3'-Phosphoadenylyl sulfate. ATP + Adenylyl sulfate <=> ADP + 3'-Phosphoadenylyl sulfate (R00509, EC 2.7.1.25). Catalysed by bifunctional enzyme CysN/CysC: cysNC_1, cysNC_2.

## Modules complete in this genome
  De novo purine biosynthesis, PRPP + glutamine => IMP (M00048)
  Adenine ribonucleotide biosynthesis, IMP => ADP,ATP (M00049)
  Deoxyribonucleotide biosynthesis, ADP/GDP/CDP/UDP => dATP/dGTP/dCTP/dUTP (M00053)
  PRPP biosynthesis, ribose-5P => PRPP (M00005)
